# Protein homeostasis > ubiquitin-proteasome system > membrane-associated protein degradation > lipid droplet-associated protein degradation (LDAD)

Organism: Helianthus annuus
Source: MapMan bin assignment (PLAZA 5.0)

Protein homeostasis > ubiquitin-proteasome system > membrane-associated protein degradation > lipid droplet-associated protein degradation (LDAD) > substrate-to-CDC48 bridging factor (PUX10) (3):
- HanXRQChr02g0047191
- HanXRQChr13g0415531
- HanXRQChr07g0189261

Identifier: 19.2.4.4
Parent bin: Protein homeostasis > ubiquitin-proteasome system > membrane-associated protein degradation
Child terms with annotated genes: Protein homeostasis > ubiquitin-proteasome system > membrane-associated protein degradation > lipid droplet-associated protein degradation (LDAD) > substrate-to-CDC48 bridging factor (PUX10) (3)
